Oryzalide A biosynthesis

Organism: Daucus carota
Source: Plant Reactome R-DCA-9610720; GO: diterpene phytoalexin biosynthetic process (GO:0051502)

Inferred computationally, by protein orthology, from the curated rice pathway; names of forms and residue numbers follow that pathway's proteins.

Parent pathway: Secondary metabolism

Steps:

(1) ent-isokaurene biosynthesis
ent-copalyl diphosphate → diphosphate + ent-isokaurene
Takes place in: plastid stroma
Catalysed by: Homologues of ent-isokaurene synthase, ent-isokaurene synthase activity
Where:
  ent-copalyl diphosphate = 5beta,9alpha,10alpha-labda-8(20),13-dien-15-yl diphosphate
  Homologues of ent-isokaurene synthase = any of LOC108222343, LOC108219753

Members (2): LOC108219753, LOC108222343